Organism: Beta vulgaris subsp. vulgaris. Proteins placed by automatic annotation (unreviewed entries).

Sub-pathway: protoporphyrin-IX from protoporphyrinogen-IX
Step 1 of 1: protoporphyrinogen oxidase (EC 1.3.3.4). Genes: BVRB_2g046990 (A0A0J8BE70), BVRB_2g045530 (A0A0J8BHE8)
  protoporphyrinogen IX + 3 O2 = protoporphyrin IX + 3 H2O2 [RHEA:25576]

Pathway: protoporphyrin-IX biosynthesis (porphyrin-containing compound metabolism) in Beta vulgaris subsp. vulgaris.
